Glyoxylate cycle in Oryza nivara

Class: Carbohydrate metabolism. Proteins placed by automatic annotation (unreviewed entries).

Sub-pathway: (S)-malate from isocitrate
Step 1 of 2: isocitrate lyase (EC 4.1.3.1). Genes: ONIVA07G12390 (A0A0E0I0L4)
  D-threo-isocitrate = glyoxylate + succinate [RHEA:13245]
Step 2 of 2: malate synthase (EC 2.3.3.9). Genes: ONIVA04G14790 (A0A0E0H2C8)
  glyoxylate + acetyl-CoA + H2O = (S)-malate + CoA + H(+) [RHEA:18181]
